# Protein biosynthesis > organelle machinery > mitochondrial ribosome biogenesis > large ribosomal subunit proteome > component bL36m

Organism: Solanum lycopersicum
Source: MapMan bin assignment (MapMan store resource 539)

Genes assigned to this bin (1):
- Solyc07g008270

Identifier: 17.6.1.2.30
Parent bin: Protein biosynthesis > organelle machinery > mitochondrial ribosome biogenesis > large ribosomal subunit proteome
